Fatty acid activation in Pseudomonas taeanensis MS 3
Subsystem of EMBL GEMs Pseudomonas taeanensis MS 3, a genome-scale metabolic model of Pseudomonas taeanensis MS 3. It holds 5 reactions and 3 genes.
The model file names no subsystems; reactions are grouped by the subsystem or pathway that their identifiers have in BiGG, VMH, KEGG or MetaCyc, so a group may be only a fragment of its pathway.

- ATP + CoA + Hexadecanoate (n-C16:0) -> AMP + Palmitoyl-CoA (n-C16:0CoA) + Diphosphate in the cytosol. Fatty acid  CoA ligase  hexadecanoate (EC 6.2.1.3), encoded by WP_025164078.1 or WP_025166163.1 or WP_025166231.1.
- ATP + CoA + Hexadecenoate (n-C16:1) -> AMP + Hexadecenoyl-CoA (n-C16:1CoA) + Diphosphate in the cytosol. Fatty acid  CoA ligase  hexadecenoate, encoded by WP_025164078.1 or WP_025166163.1.
- ATP + CoA + Octadecanoate (n-C18:0) -> AMP + Diphosphate + Stearoyl-CoA (n-C18:0CoA) in the cytosol. Fatty acid  CoA ligase  octadecanoate (EC 6.2.1.3), encoded by WP_025164078.1.
- ATP + CoA + Octadecenoate (n-C18:1) -> AMP + Octadecenoyl-CoA (n-C18:1CoA) + Diphosphate in the cytosol. Fatty acid  CoA ligase  octadecenoate, encoded by WP_025164078.1 or WP_025166163.1.
- ATP + CoA + Octanoate (n-C8:0) -> AMP + Octanoyl-CoA (n-C8:0CoA) + Diphosphate in the cytosol. Fatty-acid--CoA ligase (octanoate) (EC 6.2.1.3), encoded by WP_025164078.1.

Genes: WP_025164078.1, WP_025166163.1, WP_025166231.1